A KEGG organism pathway
Organism: Bradysia coprophila (Eukaryotes > Animals > Insects > Diptera)
Derived from the reference map by orthology, which does not show that the pathway is active here.

Reaction sequence 1
1) GDP-mannose => GDP-4-dehydro-6-deoxy-D-mannose. GDP-mannose <=> GDP-4-dehydro-6-deoxy-D-mannose + H2O (R00888, EC 4.2.1.47). Catalysed by GDPmannose 4,6-dehydratase: Gmd (119073743).
2) GDP-4-dehydro-6-deoxy-D-mannose => GDP-L-fucose. GDP-L-fucose + NADP+ <=> GDP-4-dehydro-6-deoxy-D-mannose + NADPH + H+ (R05692, EC 1.1.1.271). Catalysed by GDP-L-fucose synthase: Gmer (119081145).

Reaction sequence 2 (genes listed for only part of it)
1) UDP-N-acetyl-alpha-D-glucosamine => N-Acetyl-D-mannosamine. Reaction R00414. No gene is listed for this step.
2) N-Acetyl-D-mannosamine => N-Acetyl-D-mannosamine 6-phosphate. Reaction R02705. No gene is listed for this step.
3) N-Acetyl-D-mannosamine 6-phosphate <=> N-Acetylneuraminate 9-phosphate. N-Acetylneuraminate 9-phosphate + Orthophosphate <=> N-Acetyl-D-mannosamine 6-phosphate + Phosphoenolpyruvate + H2O (R04435, EC 2.5.1.56, 2.5.1.57). Catalysed by sialic acid synthase: NANS (119073869).
4) N-Acetylneuraminate 9-phosphate => N-Acetylneuraminate. N-Acetylneuraminate 9-phosphate + H2O <=> N-Acetylneuraminate + Orthophosphate (R01805, EC 3.1.3.29). Catalysed by N-acylneuraminate-9-phosphatase: 119067189.
5) N-Acetylneuraminate <=> CMP-N-acetylneuraminate. CTP + N-Acetylneuraminate <=> Diphosphate + CMP-N-acetylneuraminate (R01117, EC 2.7.7.43). Catalysed by N-acylneuraminate/3-deoxy-D-glycero-D-galacto-nononate cytidylyltransferase: Csas (119074977).
6) CMP-N-acetylneuraminate => CMP-N-glycoloylneuraminate. Reaction R01115. No gene is listed for this step.

Further reactions
UDP-glucose => UDP-glucuronate. UDP-glucose + H2O + 2 NAD+ <=> UDP-glucuronate + 2 NADH + 2 H+ (R00286, EC 1.1.1.22). Catalysed by UDPglucose 6-dehydrogenase: sgl (119081764).
D-Mannose 6-phosphate => 3-Deoxy-D-glycero-D-galacto-non-2-ulopyranosonate 9-phosphate. Phosphoenolpyruvate + D-Mannose 6-phosphate + H2O <=> 3-Deoxy-D-glycero-D-galacto-non-2-ulopyranosonate 9-phosphate + Orthophosphate (R11439, EC 2.5.1.132). Catalysed by sialic acid synthase: NANS.
3-Deoxy-D-glycero-D-galacto-non-2-ulopyranosonate => CMP-3-deoxy-D-glycero-D-galacto-non-2-ulopyranosonate. CTP + 3-Deoxy-D-glycero-D-galacto-non-2-ulopyranosonate <=> Diphosphate + CMP-3-deoxy-D-glycero-D-galacto-non-2-ulopyranosonate (R11441, EC 2.7.7.92). Catalysed by N-acylneuraminate/3-deoxy-D-glycero-D-galacto-nononate cytidylyltransferase: Csas.
D-Mannose 1-phosphate <=> GDP-mannose. GTP + D-Mannose 1-phosphate <=> Diphosphate + GDP-mannose (R00885, EC 2.7.7.13). Catalysed by mannose-1-phosphate guanylyltransferase: Gmppb (119069193), Gmppa (119085122).
N-Glycoloyl-neuraminate <=> CMP-N-glycoloylneuraminate. CTP + N-Glycoloyl-neuraminate <=> Diphosphate + CMP-N-glycoloylneuraminate (R04215, EC 2.7.7.43). Catalysed by N-acylneuraminate/3-deoxy-D-glycero-D-galacto-nononate cytidylyltransferase: Csas.
Ferricytochrome b5 => Ferrocytochrome b5. NADH + 2 Ferricytochrome b5 <=> NAD+ + 2 Ferrocytochrome b5 + H+ (R00100, EC 1.6.2.2). Catalysed by cytochrome-b5 reductase: 119066395, 119075804, 119078736, 119083285.
N-Acetylneuraminate => N-Acetyl-D-mannosamine. N-Acetylneuraminate <=> N-Acetyl-D-mannosamine + Pyruvate (R01811, EC 4.1.3.3). Catalysed by N-acetylneuraminate lyase: 119066250, 119067238, 119077911.
D-Glucose 1-phosphate <=> UDP-glucose. UTP + D-Glucose 1-phosphate <=> Diphosphate + UDP-glucose (R00289, EC 2.7.7.9). Catalysed by UTP--glucose-1-phosphate uridylyltransferase: UGP (119074881).
N-Acetyl-alpha-D-glucosamine 1-phosphate => UDP-N-acetyl-alpha-D-glucosamine. UTP + N-Acetyl-alpha-D-glucosamine 1-phosphate <=> Diphosphate + UDP-N-acetyl-alpha-D-glucosamine (R00416, EC 2.7.7.23). Catalysed by UDP-N-acetylglucosamine/UDP-N-acetylgalactosamine diphosphorylase: mmy (119068279).

This pathway is O-Antigen nucleotide sugar biosynthesis - Bradysia coprophila.
KEGG pathway bcoo00541
Class: Metabolism > Glycan biosynthesis and metabolism

Modules complete in this genome
GDP-L-Fuc biosynthesis, GDP-Man => GDP-L-Fuc (M01016)
